# Chromatin organisation > post-translational histone modification > histone deacetylation > HD1 histone deacetylase family

Organism: Carpinus fangiana
Source: MapMan bin assignment (PLAZA 5.0)

Chromatin organisation > post-translational histone modification > histone deacetylation > HD1 histone deacetylase family > class-I histone deacetylase activities (21):
Cfa001606 Cfa004076 Cfa004935 Cfa007484 Cfa009083 Cfa009938 Cfa010069 Cfa010784 Cfa010786 Cfa010788 Cfa012070 Cfa012205 Cfa014173 Cfa018035 Cfa018440 Cfa019197 Cfa019198 Cfa019199 Cfa020930 Cfa023738 Cfa025848

Chromatin organisation > post-translational histone modification > histone deacetylation > HD1 histone deacetylase family > class-II histone deacetylase (3):
Cfa019809, Cfa019326, Cfa009938

Chromatin organisation > post-translational histone modification > histone deacetylation > HD1 histone deacetylase family > class-III histone deacetylase (1):
Cfa017949

Identifier: 12.3.2.1
Parent bin: Chromatin organisation > post-translational histone modification > histone deacetylation
Child terms with annotated genes: Chromatin organisation > post-translational histone modification > histone deacetylation > HD1 histone deacetylase family > class-I histone deacetylase activities (21); Chromatin organisation > post-translational histone modification > histone deacetylation > HD1 histone deacetylase family > class-II histone deacetylase (3); Chromatin organisation > post-translational histone modification > histone deacetylation > HD1 histone deacetylase family > class-III histone deacetylase (1)
